EMBL GEMs Desulfospira joergensenii DSM 10085: TCA cycle
Organism: Desulfospira joergensenii DSM 10085
4 reactions and 11 genes.
The model file names no subsystems; reactions are grouped by the subsystem or pathway that their identifiers have in BiGG, VMH, KEGG or MetaCyc, so a group may be only a fragment of its pathway.

1. FRD5, EC 1.3.99.1
   Fumarate + Menaquinol 6 → Succinate + Menaquinone 6  (cytosol)
   Genes: WP_022665150.1 and WP_022665151.1 and WP_022665152.1

2. 2-oxoglutarate synthase (rev), EC 1.2.7.3
   2-Oxoglutarate + CoA + H+ + Oxidized ferredoxin → CO2 + Succinyl-CoA + Reduced ferredoxin  (cytosol)
   Genes: WP_022663922.1 and WP_022663923.1

3. Pyruvate carboxylase, EC 6.4.1.1
   ATP + Bicarbonate + Pyruvate → ADP + H+ + Oxaloacetate + Phosphate  (cytosol)
   Genes: WP_022666701.1 or WP_022667674.1 or (WP_022664341.1 and WP_022667589.1)

4. Pyruvate dehydrogenase (dihydrolipoamide dehydrogenase) reversible, EC 1.8.1.4
   NAD+ + Dihydrolipoamide → H+ + NADH + Lipoamide  (cytosol)
   Genes: WP_022663661.1 or WP_022664800.1